Drug metabolism - other enzymes - Balearica regulorum gibbericeps (East African grey crowned-crane)
KEGG pathway breg00983
Organism: Balearica regulorum gibbericeps (East African grey crowned-crane) (Eukaryotes > Animals > Birds > other Neoaves)
Projected from a reference pathway through KEGG orthologs, so not all of it need apply to this organism.
Class: Metabolism > Xenobiotics biodegradation and metabolism

## Reactions
* Capecitabine (JAN/USP/INN) => 5'-Deoxy-5-fluorocytidine. Capecitabine + H2O <=> 5'-Deoxy-5-fluorocytidine + 1-Pentanol + CO2 (R08220, EC 3.1.1.1). Catalysed by carboxylesterase 1: 104643246; carboxylesterase 2: 104643245.
* 5,6-Dihydro-5-fluorouracil => alpha-Fluoro-beta-ureidopropionic acid. 5,6-Dihydro-5-fluorouracil + H2O <=> alpha-Fluoro-beta-ureidopropionic acid (R08227, EC 3.5.2.2). Catalysed by dihydropyrimidinase: 104630796.
* alpha-Fluoro-beta-ureidopropionic acid => alpha-Fluoro-beta-alanine. alpha-Fluoro-beta-ureidopropionic acid + H2O <=> alpha-Fluoro-beta-alanine + CO2 + Ammonia (R08228, EC 3.5.1.6). Catalysed by beta-ureidopropionase: UPB1 (104630039).
* Fluorouracil (JP19/USP/INN) <=> 5-Fluorouridine. 5-FU + alpha-D-Ribose 1-phosphate <=> 5-Fluorouridine + Orthophosphate (R08229, EC 2.4.2.3). Catalysed by uridine phosphorylase: UPP1 (104636584).
* 5-Fluorouridine => 5-Fluorouridine monophosphate. 5-Fluorouridine + ATP <=> 5-Fluorouridine monophosphate + ADP (R08232, EC 2.7.1.48). Catalysed by uridine kinase: UCK2 (104633935), UCK1 (104633941), UCKL1 (104637883).
* 5-Fluorouridine monophosphate => 5-Fluorouridine diphosphate. ATP + 5-Fluorouridine monophosphate <=> ADP + 5-Fluorouridine diphosphate (R11891, EC 2.7.4.14). Catalysed by UMP-CMP kinase: CMPK1 (104632696).
* 5-Fluorouridine diphosphate => 5-Fluorodeoxyuridine diphosphate. 5-Fluorodeoxyuridine diphosphate + Thioredoxin disulfide + H2O <=> 5-Fluorouridine diphosphate + Thioredoxin (R11893, EC 1.17.4.1). Catalysed by ribonucleoside-diphosphate reductase subunit M1: RRM1 (104632334); ribonucleoside-diphosphate reductase subunit M2: RRM2 (104634429), RRM2B (104636476).
* 5-Fluorodeoxyuridine diphosphate => 5-Fluorodeoxyuridine triphosphate. ATP + 5-Fluorodeoxyuridine diphosphate <=> ADP + 5-Fluorodeoxyuridine triphosphate (R11895, EC 2.7.4.6). Catalysed by nucleoside-diphosphate kinase: 104629446, NME3 (104629474), NME7 (104630742), 104630957, NME6 (104632898).
* 5-Fluorodeoxyuridine triphosphate => 5-Fluorodeoxyuridine monophosphate. 5-Fluorodeoxyuridine triphosphate + H2O <=> 5-Fluorodeoxyuridine monophosphate + Diphosphate (R11896, EC 3.6.1.23). Catalysed by dUTP diphosphatase: DUT (104637963).
* 5-Fluorodeoxyuridine monophosphate => 5-Fluorodeoxyuridine diphosphate. ATP + 5-Fluorodeoxyuridine monophosphate <=> ADP + 5-Fluorodeoxyuridine diphosphate (R11892, EC 2.7.4.14). Catalysed by UMP-CMP kinase: CMPK1.
* 5-Fluorouridine diphosphate => 5-Fluorouridine triphosphate. ATP + 5-Fluorouridine diphosphate <=> ADP + 5-Fluorouridine triphosphate (R11894, EC 2.7.4.6). Catalysed by nucleoside-diphosphate kinase: 104629446, NME3, NME7, 104630957, NME6.
* Floxuridine (USP/INN) => 5-Fluorodeoxyuridine monophosphate. 5-Fluorodeoxyuridine + ATP <=> 5-Fluorodeoxyuridine monophosphate + ADP (R08233, EC 2.7.1.21). Catalysed by thymidine kinase: TK1 (104629691), CMTM4 (104633124).
* Fluorouracil (JP19/USP/INN) => 5-Fluorouridine monophosphate. 5-FU + 5-Phospho-alpha-D-ribose 1-diphosphate <=> 5-Fluorouridine monophosphate + Diphosphate (R08231, EC 2.4.2.10). Catalysed by uridine monophosphate synthetase: UMPS (104629734).
* Mercaptopurine (INN) => 6-Thiourate. 6-Mercaptopurine + 2 H2O + 2 Oxygen <=> 6-Thiourate + 2 Hydrogen peroxide (R08235, EC 1.17.3.2). Catalysed by xanthine dehydrogenase/oxidase: XDH (104641433).
* Mercaptopurine (INN) => 6-Methylmercaptopurine. 6-Mercaptopurine + S-Adenosyl-L-methionine <=> 6-Methylmercaptopurine + S-Adenosyl-L-homocysteine (R08236, EC 2.1.1.67). Catalysed by thiopurine S-methyltransferase: TPMT (104633279).
* 6-Methylmercaptopurine => 6-Methylthiopurine 5'-monophosphate ribonucleotide. 6-Methylmercaptopurine + 5-Phospho-alpha-D-ribose 1-diphosphate <=> 6-Methylthiopurine 5'-monophosphate ribonucleotide + Diphosphate (R08238, EC 2.4.2.8). Catalysed by hypoxanthine phosphoribosyltransferase: HPRT1 (104641187).
* Mercaptopurine (INN) => 6-Thioinosine-5'-monophosphate. 6-Mercaptopurine + 5-Phospho-alpha-D-ribose 1-diphosphate <=> 6-Thioinosine-5'-monophosphate + Diphosphate (R08237, EC 2.4.2.8). Catalysed by hypoxanthine phosphoribosyltransferase: HPRT1.
* 6-Thioinosine-5'-monophosphate => 6-Methylthiopurine 5'-monophosphate ribonucleotide. 6-Thioinosine-5'-monophosphate + S-Adenosyl-L-methionine <=> 6-Methylthiopurine 5'-monophosphate ribonucleotide + S-Adenosyl-L-homocysteine (R08239, EC 2.1.1.67). Catalysed by thiopurine S-methyltransferase: TPMT.
* 6-Thioinosine-5'-monophosphate => 6-Thioxanthine 5'-monophosphate. 6-Thioinosine-5'-monophosphate + NAD+ + H2O <=> 6-Thioxanthine 5'-monophosphate + NADH + H+ (R08240, EC 1.1.1.205). Catalysed by IMP dehydrogenase: IMPDH2 (104639786).
* 6-Thioxanthine 5'-monophosphate => 6-Thioguanosine monophosphate. 6-Thioxanthine 5'-monophosphate + ATP + L-Glutamine + H2O <=> 6-Thioguanosine monophosphate + AMP + Diphosphate + L-Glutamate (R08244, EC 6.3.5.2). Catalysed by GMP synthase (glutamine-hydrolysing): GMPS (104632835).
* 6-Thioguanosine monophosphate => 6-Methylthioguanosine monophosphate. 6-Thioguanosine monophosphate + S-Adenosyl-L-methionine <=> 6-Methylthioguanosine monophosphate + S-Adenosyl-L-homocysteine (R08246, EC 2.1.1.67). Catalysed by thiopurine S-methyltransferase: TPMT.
* 6-Mercaptopurine ribonucleoside triphosphate => 6-Thioinosine-5'-monophosphate. 6-Mercaptopurine ribonucleoside triphosphate + H2O <=> 6-Thioinosine-5'-monophosphate + Diphosphate (R08243, EC 3.6.1.66). Catalysed by XTP/dITP diphosphohydrolase: ITPA (104639477).
* Tioguanine (INN) => 6-Thioguanosine monophosphate. Thioguanine + 5-Phospho-alpha-D-ribose 1-diphosphate <=> 6-Thioguanosine monophosphate + Diphosphate (R08245, EC 2.4.2.8). Catalysed by hypoxanthine phosphoribosyltransferase: HPRT1.
* Isoniazid (JP19/USP/INN) => N-Acetylisoniazid. Acetyl-CoA + Isoniazid <=> CoA + N-Acetylisoniazid (R08248, EC 2.3.1.5). Catalysed by arylamine N-acetyltransferase: 104639886, 104639887, 104639888.
* N-Acetylisoniazid => Isonicotinic acid + Acetylhydrazine. N-Acetylisoniazid + H2O <=> Acetylhydrazine + Isonicotinic acid (R08249, EC 3.1.1.1). Catalysed by carboxylesterase 1: 104643246.
* Acetylhydrazine => N,N'-Diacetylhydrazine. Acetyl-CoA + Acetylhydrazine <=> CoA + N,N'-Diacetylhydrazine (R08250, EC 2.3.1.5). Catalysed by arylamine N-acetyltransferase: 104639886, 104639887, 104639888.
* Hydrazine => Acetylhydrazine. Acetyl-CoA + Hydrazine <=> CoA + Acetylhydrazine (R11902, EC 2.3.1.5). Catalysed by arylamine N-acetyltransferase: 104639886, 104639887, 104639888.
* Hepatotoxins => R-S-Glutathione. Hepatotoxins + Glutathione <=> R-S-Glutathione (R11905, EC 2.5.1.18). Catalysed by glutathione S-transferase: MGST3 (104629498), 104630001, 104630174, 104630932, MGST2 (104630960), 104631155, 104632194, GSTO1 (104636763), 104640550, 104640866, MGST1 (104641214).
* Isoniazid (JP19/USP/INN) => Hydrazine + Isonicotinic acid. Isoniazid + H2O <=> Isonicotinic acid + Hydrazine (R08251, EC 3.1.1.1). Catalysed by carboxylesterase 1: 104643246.
* Irinotecan (INN) => SN-38. Irinotecan + H2O <=> SN-38 + 1,4'-Bipiperidine-1'-carboxylic acid (R08255, EC 3.1.1.1). Catalysed by carboxylesterase 1: 104643246; carboxylesterase 2: 104643245.
* SN-38 => SN38 glucuronide. SN-38 + UDP-glucuronate <=> SN38 glucuronide + UDP (R08259, EC 2.4.1.17). Catalysed by glucuronosyltransferase: 104631863, UGT2A2 (104635119), 104637473, 104637474.
* SN38 glucuronide => SN-38. SN38 glucuronide + H2O <=> SN-38 + D-Glucuronate (R08260, EC 3.2.1.31). Catalysed by beta-glucuronidase: GUSB (104629509).
* NPC => SN-38. NPC + H2O <=> SN-38 + 4-Amino-1-piperidinecarboxylic acid (R08258, EC 3.1.1.1). Catalysed by carboxylesterase 1: 104643246; carboxylesterase 2: 104643245.
* Isoniazid (JP19/USP/INN) => Isonicotinoyl radical. Isoniazid + Hydrogen peroxide <=> Isonicotinoyl radical + Diimine + 2 H2O (R11906, EC 1.11.2.2). Catalysed by myeloperoxidase: 104631223, 104635066.

## Compounds on the reference map, across all species
NAD+; NADP+; R-S-Glutathione; 6-Mercaptopurine; 5-Fluorodeoxyuridine monophosphate; 6-Thioinosine-5'-monophosphate; Hydrazine; Fluoroacetate; Azathioprine; Isoniazid; Isonicotinic acid; Acetylhydrazine; N-Acetylisoniazid; Thioguanine; 5-FU; SN-38; SN38 glucuronide; 5-Fluorodeoxyuridine; Capecitabine; Tegafur; 5'-Deoxy-5-fluorouridine; Carmofur; APC; NPC; 6-Thiourate; 6-Methylmercaptopurine; 6-Methylthiopurine 5'-monophosphate ribonucleotide; 6-Mercaptopurine ribonucleoside 5'-diphosphate; 6-Mercaptopurine ribonucleoside triphosphate; 6-Thioxanthine 5'-monophosphate; 6-Thioguanosine monophosphate; 6-Methylthioguanosine monophosphate; 1-Methyl-4-nitroimidazole; N,N'-Diacetylhydrazine; Isonicotinylglycine; Isoniazid pyruvate; Isoniazid alpha-ketoglutaric acid; 5,6-Dihydro-5-fluorouracil; alpha-Fluoro-beta-ureidopropionic acid; alpha-Fluoro-beta-alanine; 5-Fluorouridine; 5-Fluorouridine monophosphate; 5'-Deoxy-5-fluorocytidine; Irinotecan; 5-Fluorouridine diphosphate; 5-Fluorouridine triphosphate; 5-Fluorodeoxyuridine diphosphate; 5-Fluorodeoxyuridine triphosphate; Isonicotinoyl radical; Hepatotoxins; Isonicotinoyl-NAD adduct; Isonicotinoyl-NADP adduct
